Fatty Acid Metabolism in Streptococcus ictaluri 707 05
Subsystem of EMBL GEMs Streptococcus ictaluri 707 05, a genome-scale metabolic model of Streptococcus ictaluri 707 05. It holds 5 reactions.
The model file names no subsystems; reactions are grouped by the subsystem or pathway that their identifiers have in BiGG, VMH, KEGG or MetaCyc, so a group may be only a fragment of its pathway.

1. Palmitoyl CoA desaturase  n C160CoA   n C161CoA, EC 1.14.19.1
   H+ + NADPH + O2 + Palmitoyl-CoA (n-C16:0CoA) => 2 H2O + Hexadecenoyl-CoA (n-C16:1CoA) + NADP+  (cytosol)

2. Stearoyl CoA desaturase  n C180CoA   n C181CoA, EC 1.14.19.1
   H+ + NADPH + O2 + Stearoyl-CoA (n-C18:0CoA) => 2 H2O + NADP+ + Octadecenoyl-CoA (n-C18:1CoA)  (cytosol)

3. FAO10
   ATP + 9 CoA + 7 FAD + 8 H2O + 8 NAD+ + Octadecenoate (n-C18:1) => 9 Acetyl-CoA + AMP + 7 FADH2 + 8 H+ + 8 NADH + Diphosphate  (cytosol)

4. FAS200
   3 H+ + Malonyl-CoA + 2 NADPH + Octadecanoate (n-C18:0) => CO2 + CoA + H2O + 2 NADP+ + Arachidic acid  (cytosol)

5. PLCD
   H2O + Phosphatidyl 1D myo inositol => 1,2-Diacyl-sn-glycerol (dihexadecanoyl, n-C16:0) + H+ + 1D-myo-Inositol 1-phosphate  (cytosol)